Organism: Candidatus Cloacimonas acidaminovorans Evry, genome GCF_000146065.2 (Other_Bacteria); 4 of 12 orthologous groups of one pathway present.

- RlmH, 23S rRNA pseudoU1915 N3-methylase RlmH (COG1576; EC 2.1.1.177): CLOAM_RS03495 (WP_015424479.1, 154 aa)
- RlmN, 23S rRNA A2503 and tRNA A37 adenine C2-methylase RlmN (COG0820; EC 2.1.1.192): CLOAM_RS05875 (WP_015424960.1, 350 aa)
- RluA, 23S rRNA- or tRNA-specific pseudouridine synthase RluA (COG0564; EC 5.4.99.28;EC 5.4.99.29): CLOAM_RS06870 (WP_232502666.1, 344 aa)
- YhaM, 23S rRNA maturation 3'-5' exoribonuclease YhaM (COG3481): CLOAM_RS01300 (WP_015424040.1, 317 aa)
Not found in this genome: RlmE (COG0293), RlmF (COG3129), RlmJ (COG2961), RlmK (COG1092), RlmL (COG0116), RlmM (COG2933), RlhA (COG0826), MrnC (COG1939)

Pathway or system: 23S rRNA modification.
